Organism: Anopheles minimus. Proteins placed by automatic annotation (unreviewed entries).

Sub-pathway: S-adenosyl-L-methionine from L-methionine
Step 1 of 1: methionine adenosyltransferase (EC 2.5.1.6). Genes: AMIN001833 (A0A182VUT9)
  L-methionine + ATP + H2O = S-adenosyl-L-methionine + phosphate + diphosphate [RHEA:21080]

Pathway: S-adenosyl-L-methionine biosynthesis (amino-acid biosynthesis) in Anopheles minimus.
